EMBL GEMs Duganella sacchari Sac 22: Methylglyoxal Metabolism
Organism: Duganella sacchari Sac 22
4 reactions and 8 genes.
The model file names no subsystems; reactions are grouped by the subsystem or pathway that their identifiers have in BiGG, VMH, KEGG or MetaCyc, so a group may be only a fragment of its pathway.

1. Methylglyoxal synthase, EC 4.2.3.3
   Dihydroxyacetone phosphate -> Methylglyoxal + Phosphate  (cytosol)
   Genes: WP_072789866.1 (can also be spontaneous)

2. Aldose reductase (methylglyoxal), EC 1.1.1.-
   H+ + Methylglyoxal + NADPH -> Acetol + NADP+  (cytosol)
   Genes: WP_072783957.1 or WP_072787157.1 or WP_072789533.1 or WP_084560166.1

3. Lactoylglutathione lyase, EC 4.4.1.5
   Reduced glutathione + Methylglyoxal -> (R)-S-Lactoylglutathione  (cytosol)
   Genes: WP_072785824.1

4. Hydroxyacylglutathione hydrolase, EC 3.1.2.6
   H2O + (R)-S-Lactoylglutathione -> Reduced glutathione + H+ + D-Lactate  (cytosol)
   Genes: WP_072786785.1 or WP_072790180.1

Genes: WP_072783957.1, WP_072787157.1, WP_072789533.1, WP_084560166.1, WP_072786785.1, WP_072790180.1, WP_072785824.1, WP_072789866.1